Tyrosine, Tryptophan, and Phenylalanine Metabolism in Metallibacterium scheffleri DKE6
Subsystem of EMBL GEMs Metallibacterium scheffleri DKE6, a genome-scale metabolic model of Metallibacterium scheffleri DKE6. It holds 20 reactions and 17 genes.
The model file names no subsystems; reactions are grouped by the subsystem or pathway that their identifiers have in BiGG, VMH, KEGG or MetaCyc, so a group may be only a fragment of its pathway.

reaction | equation | compartment | EC | gene rule | PMID
3-deoxy-D-arabino-heptulosonate 7-phosphate synthetase | D-Erythrose 4-phosphate + H2O + Phosphoenolpyruvate → 2-Dehydro-3-deoxy-D-arabino-heptonate 7-phosphate + Phosphate | cytosol | 2.5.1.54 | - | -
3-dehydroquinate synthase | 2-Dehydro-3-deoxy-D-arabino-heptonate 7-phosphate → 3-Dehydroquinate + Phosphate | cytosol | 4.2.3.4 | WP_081129022.1 | -
3-dehydroquinate dehydratase, irreversible | 3-Dehydroquinate → 3-Dehydroshikimate + H2O | cytosol | 4.2.1.10 | WP_081126756.1 | -
Shikimate dehydrogenase | 3-Dehydroshikimate + H+ + NADPH ⇌ NADP+ + Shikimate | cytosol | 1.1.1.282 | WP_081126069.1 | -
Shikimate kinase | ATP + Shikimate → ADP + H+ + Shikimate 5-phosphate | cytosol | 2.7.1.71 | WP_081129019.1 | -
3-phosphoshikimate 1-carboxyvinyltransferase | Phosphoenolpyruvate + Shikimate 5-phosphate ⇌ 5-O-(1-Carboxyvinyl)-3-phosphoshikimate + Phosphate | cytosol | 2.5.1.19 | WP_081127747.1 | -
Chorismate synthase | 5-O-(1-Carboxyvinyl)-3-phosphoshikimate → Chorismate + Phosphate | cytosol | 4.2.3.5 | WP_081127924.1 | -
Anthranilate synthase | Chorismate + L-Glutamine → Anthranilate + L-Glutamate + H+ + Pyruvate | cytosol | 4.1.3.27 | WP_081126468.1 and WP_081126469.1 | -
Anthranilate phosphoribosyltransferase | Anthranilate + 5-Phospho-alpha-D-ribose 1-diphosphate → Diphosphate + N-(5-Phospho-D-ribosyl)anthranilate | cytosol | 2.4.2.18 | WP_081126470.1 | -
Phosphoribosylanthranilate isomerase (irreversible) | N-(5-Phospho-D-ribosyl)anthranilate → 1-(2-Carboxyphenylamino)-1-deoxy-D-ribulose 5-phosphate | cytosol | 5.3.1.24 | WP_081127917.1 | -
Indole-3-glycerol-phosphate synthase | 1-(2-Carboxyphenylamino)-1-deoxy-D-ribulose 5-phosphate + H+ → C'-(3-Indolyl)-glycerol 3-phosphate + CO2 + H2O | cytosol | 4.1.1.48 | WP_081126471.1 | -
Tryptophan synthase (indoleglycerol phosphate) | C'-(3-Indolyl)-glycerol 3-phosphate + L-Serine → Glyceraldehyde 3-phosphate + H2O + L-Tryptophan | cytosol | 4.2.1.20 | WP_081127915.1 and WP_081129946.1 | -
Tryptophan synthase (indoleglycerol phosphate) | C'-(3-Indolyl)-glycerol 3-phosphate → Glyceraldehyde 3-phosphate + Indole | cytosol | 4.2.1.20 | WP_081127915.1 | -
Tryptophan synthase (indole) | Indole + L-Serine → H2O + L-Tryptophan | cytosol | 4.2.1.20 | WP_081129946.1 | -
Phenylalanine transaminase | 2-Oxoglutarate + L-Phenylalanine ⇌ L-Glutamate + Phenylpyruvate | cytosol | 2.6.1.9 | WP_081126229.1 or WP_081127721.1 or WP_081128852.1 | -
Tyrosine transaminase | 2-Oxoglutarate + L-Tyrosine ⇌ 3-(4-Hydroxyphenyl)pyruvate + L-Glutamate | cytosol | 2.6.1.1, 2.6.1.5, 2.6.1.57 | WP_081127721.1 or WP_081128852.1 | -
Indolepyruvate ferredoxin oxidoreductase (phenylpyvurate) | CoA + Phenylpyruvate + Ferredoxin (oxidized form 4:2) ⇌ CO2 + H+ + Phenylacetyl-CoA + Ferredoxin (reduced form 4:2) | cytosol | - | - | -
Chorismate mutase | Chorismate → Prephenate | cytosol | 5.4.99.5 | WP_081126271.1 | -
Prephenate dehydrogenase | NAD+ + Prephenate → 3-(4-Hydroxyphenyl)pyruvate + CO2 + NADH | cytosol | 1.3.1.12 | WP_081126271.1 or WP_081127747.1 | -
Prephenate dehydratase | H+ + Prephenate → CO2 + H2O + Phenylpyruvate | cytosol | 4.2.1.91 | - | -